Organism: Phyllostachys edulis
Source: MapMan bin assignment (PLAZA 5.0)

Genes assigned to this bin (2):
- PH02Gene07997
- PH02Gene13763

MapMan bin: Carbohydrate metabolism > trehalose metabolism > trehalose-6-phosphate synthase
Identifier: 3.3.1
Parent bin: Carbohydrate metabolism > trehalose metabolism
